AMP biosynthesis via salvage pathway in Winkia neuii BV029A5

Class: Purine metabolism. Proteins placed by automatic annotation (unreviewed entries).

Sub-pathway: AMP from ADP
Step 1 of 1: adenylate kinase (EC 2.7.4.3). Genes: adk (HMPREF9240_00581, K0YTN7)
  AMP + ATP = 2 ADP [RHEA:12973]

Sub-pathway: AMP from adenine
Step 1 of 1: adenine phosphoribosyltransferase (EC 2.4.2.7). Genes: apt (HMPREF9240_00309, K0ZJV5)
  AMP + diphosphate = 5-phospho-alpha-D-ribose 1-diphosphate + adenine [RHEA:16609]
